Pathway: Arginine and proline metabolism - Polaribacter litorisediminis
KEGG pathway plit00330
Organism: Polaribacter litorisediminis (Prokaryotes > Bacteria > Bacteroidota > Polaribacter)
Projected from a reference pathway through KEGG orthologs, so not all of it need apply to this organism.
Class: Metabolism > Amino acid metabolism

Proline metabolism (module M00972, complete in this genome):
(1) L-Ornithine <=> L-Glutamate 5-semialdehyde. L-Ornithine + 2-Oxoglutarate <=> L-Glutamate 5-semialdehyde + L-Glutamate (R00667, EC 2.6.1.13). Catalysed by ornithine--oxo-acid transaminase: rocD (K8354_05630).
(2) L-Glutamate 5-semialdehyde <=> (S)-1-Pyrroline-5-carboxylate. L-Glutamate 5-semialdehyde <=> (S)-1-Pyrroline-5-carboxylate + H2O (R03314). Non-enzymatic.
(3) (S)-1-Pyrroline-5-carboxylate <=> L-Proline. L-Proline + NAD+ <=> (S)-1-Pyrroline-5-carboxylate + NADH + H+ (R01248, EC 1.5.1.2). Catalysed by pyrroline-5-carboxylate reductase: proC (K8354_07870), proC (K8354_08780). Alternatively: L-Proline + NADP+ <=> (S)-1-Pyrroline-5-carboxylate + NADPH + H+ (R01251, EC 1.5.1.2). Catalysed by pyrroline-5-carboxylate reductase: proC.
(4) L-Proline => (S)-1-Pyrroline-5-carboxylate. L-Proline + Quinone <=> (S)-1-Pyrroline-5-carboxylate + Hydroquinone (R01253, EC 1.5.5.2). Catalysed by proline dehydrogenase: K8354_09030, K8354_14385.

Proline biosynthesis, glutamate => proline (module M00015, complete in this genome):
(1) L-Glutamate => L-Glutamyl 5-phosphate. ATP + L-Glutamate <=> ADP + L-Glutamyl 5-phosphate (R00239, EC 2.7.2.11). Catalysed by glutamate 5-kinase: proB (K8354_07875), proB (K8354_08790).
(2) L-Glutamyl 5-phosphate => L-Glutamate 5-semialdehyde. L-Glutamate 5-semialdehyde + Orthophosphate + NADP+ <=> L-Glutamyl 5-phosphate + NADPH + H+ (R03313, EC 1.2.1.41). Catalysed by glutamate-5-semialdehyde dehydrogenase: K8354_07880.
(3) L-Glutamate 5-semialdehyde <=> (S)-1-Pyrroline-5-carboxylate. L-Glutamate 5-semialdehyde <=> (S)-1-Pyrroline-5-carboxylate + H2O (R03314). Non-enzymatic.
(4) (S)-1-Pyrroline-5-carboxylate <=> L-Proline. Reaction R01251 (proC), as in step 3 of module M00972.

Polyamine biosynthesis, arginine => agmatine => putrescine => spermidine (module M00133, partly present):
(1) L-Arginine => Agmatine. L-Arginine <=> Agmatine + CO2 (R00566, EC 4.1.1.19). Catalysed by arginine decarboxylase: K8354_06165.
(2) Agmatine => Putrescine. Reaction R01157. No gene is listed for this step.
(3) New starting compound: S-Adenosyl-L-methionine => S-Adenosylmethioninamine. S-Adenosyl-L-methionine + H+ <=> S-Adenosylmethioninamine + CO2 (R00178, EC 4.1.1.50). Catalysed by S-adenosylmethionine decarboxylase: K8354_00225.
(4) S-Adenosylmethioninamine + Putrescine => Spermidine. S-Adenosylmethioninamine + Putrescine <=> 5'-Methylthioadenosine + Spermidine (R01920, EC 2.5.1.16). Catalysed by spermidine synthase: K8354_00220.

Further reactions:
* L-Glutamate 5-semialdehyde => L-Glutamate. L-Glutamate 5-semialdehyde + NADP+ + H2O <=> L-Glutamate + NADPH + H+ (R13148, EC 1.2.1.88). Catalysed by 1-pyrroline-5-carboxylate dehydrogenase: pruA (K8354_00555).
* 4-Guanidinobutanamide => 4-Guanidinobutanoate. 4-Guanidinobutanamide + H2O <=> 4-Guanidinobutanoate + Ammonia (R03180, EC 3.5.1.4). Catalysed by amidase: K8354_10435.
* Putrescine => N-Acetylputrescine. Acetyl-CoA + Putrescine <=> CoA + N-Acetylputrescine (R01154, EC 2.3.1.57). Catalysed by diamine N-acetyltransferase: K8354_08025.
* N1-(3-Aminopropyl)agmatine => Urea + Spermidine. N1-(3-Aminopropyl)agmatine + H2O <=> Spermidine + Urea (R10347, EC 3.5.3.24). Catalysed by N1-aminopropylagmatine ureohydrolase: speB (K8354_06160).
* N-Methylhydantoin <=> N-Carbamoylsarcosine. ATP + N-Methylhydantoin + 2 H2O <=> ADP + Orthophosphate + N-Carbamoylsarcosine (R03187, EC 3.5.2.14). Catalysed by N-methylhydantoinase A: K8354_14365; N-methylhydantoinase B: K8354_14370.
* L-Glutamate 5-semialdehyde => L-Glutamate. L-Glutamate 5-semialdehyde + NAD+ + H2O <=> L-Glutamate + NADH + H+ (R00245, EC 1.2.1.88). Catalysed by 1-pyrroline-5-carboxylate dehydrogenase: pruA.
* (S)-1-Pyrroline-5-carboxylate => L-Glutamate. (S)-1-Pyrroline-5-carboxylate + NAD+ + 2 H2O <=> L-Glutamate + NADH + H+ (R00707, EC 1.2.1.88). Catalysed by 1-pyrroline-5-carboxylate dehydrogenase: pruA.
* L-1-Pyrroline-3-hydroxy-5-carboxylate => Hydroxyproline. Hydroxyproline + NAD+ <=> L-1-Pyrroline-3-hydroxy-5-carboxylate + NADH + H+ (R03291, EC 1.5.1.2). Catalysed by pyrroline-5-carboxylate reductase: proC.
* L-1-Pyrroline-3-hydroxy-5-carboxylate => Hydroxyproline. Hydroxyproline + NADP+ <=> L-1-Pyrroline-3-hydroxy-5-carboxylate + NADPH + H+ (R03293, EC 1.5.1.2). Catalysed by pyrroline-5-carboxylate reductase: proC.
* L-4-Hydroxyglutamate semialdehyde => L-erythro-4-Hydroxyglutamate. L-erythro-4-Hydroxyglutamate + NADH + H+ <=> L-4-Hydroxyglutamate semialdehyde + NAD+ + H2O (R05051, EC 1.2.1.88). Catalysed by 1-pyrroline-5-carboxylate dehydrogenase: pruA.
* L-erythro-4-Hydroxyglutamate => (4R)-4-Hydroxy-2-oxoglutarate. L-erythro-4-Hydroxyglutamate + 2-Oxoglutarate <=> (4R)-4-Hydroxy-2-oxoglutarate + L-Glutamate (R05052, EC 2.6.1.1). Catalysed by aspartate aminotransferase: K8354_08435, K8354_11170.
* L-1-Pyrroline-3-hydroxy-5-carboxylate => L-erythro-4-Hydroxyglutamate. L-1-Pyrroline-3-hydroxy-5-carboxylate + NAD+ + 2 H2O <=> L-erythro-4-Hydroxyglutamate + NADH + H+ (R04444, EC 1.2.1.88). Catalysed by 1-pyrroline-5-carboxylate dehydrogenase: pruA.
* L-1-Pyrroline-3-hydroxy-5-carboxylate => L-erythro-4-Hydroxyglutamate. L-1-Pyrroline-3-hydroxy-5-carboxylate + NADP+ + 2 H2O <=> L-erythro-4-Hydroxyglutamate + NADPH + H+ (R04445, EC 1.2.1.88). Catalysed by 1-pyrroline-5-carboxylate dehydrogenase: pruA.

Modules complete in this genome:
* Proline biosynthesis, glutamate => proline (M00015)
* Proline degradation, proline => glutamate (M00970)
* Proline metabolism (M00972)
